L-proline biosynthesis in Ruficoccus amylovorans

Class: Amino-acid biosynthesis. Proteins placed by automatic annotation (unreviewed entries).

Sub-pathway: L-glutamate 5-semialdehyde from L-glutamate
Step 1 of 2: glutamate 5-kinase (EC 2.7.2.11). Genes: proB (H5P28_18555, A0A842HKS5)
  L-glutamate + ATP = L-glutamyl 5-phosphate + ADP [RHEA:14877]
Step 2 of 2: glutamate-5-semialdehyde dehydrogenase (EC 1.2.1.41). Genes: proA (H5P28_14890, A0A842HK66)
  L-glutamate 5-semialdehyde + phosphate + NADP(+) = L-glutamyl 5-phosphate + NADPH + H(+) [RHEA:19541]

Sub-pathway: L-proline from L-glutamate 5-semialdehyde
Step 1 of 1: pyrroline-5-carboxylate reductase (EC 1.5.1.2). Genes: proC (H5P28_18980, A0A842HLL4)
  L-proline + NADP(+) = (S)-1-pyrroline-5-carboxylate + NADPH + 2 H(+) [RHEA:14109]
  L-proline + NAD(+) = (S)-1-pyrroline-5-carboxylate + NADH + 2 H(+) [RHEA:14105]
